Organism: Pedobacter polaris. Proteins placed by automatic annotation (unreviewed entries).

Sub-pathway: UDP from UMP (UMPK route)
Step 1 of 1: UMP kinase (EC 2.7.4.22). Genes: pyrH (FA048_04370, A0A4U1CUE8)
  UMP + ATP = UDP + ADP [RHEA:24400]

Sub-pathway: CTP from UDP
Step 2 of 2: CTP synthase (glutamine hydrolyzing) (EC 6.3.4.2). Genes: pyrG (FA048_07175, A0A4U1CQQ5)
  UTP + L-glutamine + ATP + H2O = CTP + L-glutamate + ADP + phosphate + 2 H(+) [RHEA:26426]
  UTP + NH4(+) + ATP = CTP + ADP + phosphate + 2 H(+) [RHEA:16597]
  L-glutamine + H2O = L-glutamate + NH4(+) [RHEA:15889]

Pathway: CTP biosynthesis via de novo pathway (pyrimidine metabolism) in Pedobacter polaris.
